# Lipid metabolism > lipid degradation > glycerol metabolism > glycerol-3-phosphatase

Organism: Chenopodium quinoa
Source: MapMan bin assignment (PLAZA 5.0)

Genes assigned to this bin (2):
- LOC110718275 ((DL)-glycerol-3-phosphatase 2-like)
- LOC110738741 ((DL)-glycerol-3-phosphatase 2-like)

Identifier: 5.7.4.1
Parent bin: Lipid metabolism > lipid degradation > glycerol metabolism
